# Coenzyme metabolism > tetrahydrofolate metabolism

Organism: Lonicera japonica
Source: MapMan bin assignment (PLAZA 5.0)

Coenzyme metabolism > tetrahydrofolate metabolism > p-aminobenzoate biosynthesis (3):
- Lj8A152T82
- Lj7A705T36
- Lj1C915G0

Coenzyme metabolism > tetrahydrofolate metabolism > pterin biosynthesis (5):
Lj3C240T1 Lj3A241T19 Lj2C1122T12 Lj9C712T7 Lj3A1022T62

Coenzyme metabolism > tetrahydrofolate metabolism > bifunctional dihydropterin diphosphokinase and dihydropteroate synthase (1):
- Lj3P1029T28

Coenzyme metabolism > tetrahydrofolate metabolism > dihydrofolate synthetase (1):
Lj3C911T3

Coenzyme metabolism > tetrahydrofolate metabolism > dihydrofolate reductase (3):
Lj4C789G13 Lj5A195T75 Lj9C375G10

Coenzyme metabolism > tetrahydrofolate metabolism > folyl-polyglutamate synthetase (1):
Lj8C77T9

Coenzyme metabolism > tetrahydrofolate metabolism > tetrahydrofolate (THF) interconversions (10):
Lj1A346T33, Lj1C0T4, Lj1C33T2, Lj2A1190G60, Lj2A53G25, Lj2A677T24, Lj4A701T20, Lj9A456T34, Lj9A580T59, Lju124A8T11

Coenzyme metabolism > tetrahydrofolate metabolism > gamma-glutamyl hydrolase (GGH) (1):
Lj1A826G63

Coenzyme metabolism > tetrahydrofolate metabolism > tetrahydrofolate deformylase (PURU) (1):
- Lj8A264T58

Identifier: 7.5
Parent bin: Coenzyme metabolism
Child terms with annotated genes: Coenzyme metabolism > tetrahydrofolate metabolism > p-aminobenzoate biosynthesis (3); Coenzyme metabolism > tetrahydrofolate metabolism > pterin biosynthesis (5); Coenzyme metabolism > tetrahydrofolate metabolism > bifunctional dihydropterin diphosphokinase and dihydropteroate synthase (1); Coenzyme metabolism > tetrahydrofolate metabolism > dihydrofolate synthetase (1); Coenzyme metabolism > tetrahydrofolate metabolism > dihydrofolate reductase (3); Coenzyme metabolism > tetrahydrofolate metabolism > folyl-polyglutamate synthetase (1); Coenzyme metabolism > tetrahydrofolate metabolism > tetrahydrofolate (THF) interconversions (10); Coenzyme metabolism > tetrahydrofolate metabolism > gamma-glutamyl hydrolase (GGH) (1); Coenzyme metabolism > tetrahydrofolate metabolism > tetrahydrofolate deformylase (PURU) (1)
